One subsystem of AGORA2 Lactobacillus kalixensis DSM 16043, a genome-scale metabolic model of Lactobacillus kalixensis DSM 16043, version 2.01: 4 reactions and 3 genes.
Reactions are grouped by the subsystem they have in other AGORA2 strains.

1. hydroxymethylpyrimidine kinase (ATP), EC 2.7.1.49
   4-Amino-5-hydroxymethyl-2-methylpyrimidine + ATP → 4-Amino-2-methyl-5-phosphomethylpyrimidine + ADP + proton  (cytoplasm)
   Genes: FC46_RS08680

2. phosphomethylpyrimidine kinase, EC 2.7.4.7
   4-Amino-2-methyl-5-phosphomethylpyrimidine + ATP → 2-Methyl-4-amino-5-hydroxymethylpyrimidine diphosphate + ADP  (cytoplasm)
   Genes: FC46_RS08680

3. thiazole phosphate synthesis
   ATP + L-cysteine + 1-deoxy-D-xylulose 5-phosphate + L-tyrosine → 4-Hydroxy-benzyl alcohol + 4-Methyl-5-(2-phosphoethyl)-thiazole + L-alanine + AMP + Carbon dioxide + Water + proton + Diphosphate  (cytoplasm)
   Genes: unknown genes and FC46_RS00930 and unknown genes

4. Thiamin Pyrophosphokinase (Ec 2.7.6.2)
   ATP + Thiamin → AMP + proton + Thiamine diphosphate  (cytoplasm)
   Genes: FC46_RS06325

Subsystem: Thiamine metabolism